Aminoacyl-tRNA biosynthesis - Thermomonas brevis
KEGG pathway tbv00970
Organism: Thermomonas brevis (Prokaryotes > Bacteria > other Gammaproteobacteria > Thermomonas)
Projected from a reference pathway through KEGG orthologs, so not all of it need apply to this organism.
Class: Genetic Information Processing > Translation

## Reactions
L-Tyrosine => L-Tyrosyl-tRNA(Tyr). ATP + L-Tyrosine + tRNA(Tyr) <=> AMP + Diphosphate + L-Tyrosyl-tRNA(Tyr) (R02918, EC 6.1.1.1). Catalysed by tyrosyl-tRNA synthetase: H9L17_10210.
L-Arginine => L-Arginyl-tRNA(Arg). ATP + L-Arginine + tRNA(Arg) <=> AMP + Diphosphate + L-Arginyl-tRNA(Arg) (R03646, EC 6.1.1.19). Catalysed by arginyl-tRNA synthetase: H9L17_10150.
L-Asparagine => L-Asparaginyl-tRNA(Asn). ATP + L-Asparagine + tRNA(Asn) <=> AMP + Diphosphate + L-Asparaginyl-tRNA(Asn) (R03648, EC 6.1.1.22). Catalysed by asparaginyl-tRNA synthetase: asnS (H9L17_15205).
L-Cysteine => L-Cysteinyl-tRNA(Cys). ATP + L-Cysteine + tRNA(Cys) <=> AMP + Diphosphate + L-Cysteinyl-tRNA(Cys) (R03650, EC 6.1.1.16). Catalysed by cysteinyl-tRNA synthetase: H9L17_14615.
L-Glutamine => Glutaminyl-tRNA. ATP + L-Glutamine + tRNA(Gln) <=> AMP + Diphosphate + Glutaminyl-tRNA (R03652, EC 6.1.1.18). Catalysed by glutaminyl-tRNA synthetase: H9L17_11785.
Glycine => Glycyl-tRNA(Gly). ATP + Glycine + tRNA(Gly) <=> AMP + Diphosphate + Glycyl-tRNA(Gly) (R03654, EC 6.1.1.14). Catalysed by glycyl-tRNA synthetase alpha chain: glyQ (H9L17_07995); glycyl-tRNA synthetase beta chain: H9L17_08005.
L-Histidine => L-Histidyl-tRNA(His). ATP + L-Histidine + tRNA(His) <=> AMP + Diphosphate + L-Histidyl-tRNA(His) (R03655, EC 6.1.1.21). Catalysed by histidyl-tRNA synthetase: H9L17_14685.
L-Isoleucine => L-Isoleucyl-tRNA(Ile). ATP + L-Isoleucine + tRNA(Ile) <=> AMP + Diphosphate + L-Isoleucyl-tRNA(Ile) (R03656, EC 6.1.1.5). Catalysed by isoleucyl-tRNA synthetase: ileS (H9L17_13890).
L-Leucine => L-Leucyl-tRNA. ATP + L-Leucine + tRNA(Leu) <=> AMP + Diphosphate + L-Leucyl-tRNA (R03657, EC 6.1.1.4). Catalysed by leucyl-tRNA synthetase: H9L17_03935.
L-Lysine => L-Lysyl-tRNA. ATP + L-Lysine + tRNA(Lys) <=> AMP + Diphosphate + L-Lysyl-tRNA (R03658, EC 6.1.1.6). Catalysed by lysyl-tRNA synthetase, class II: lysS (H9L17_00245).
L-Methionine => L-Methionyl-tRNA. ATP + L-Methionine + tRNA(Met) <=> AMP + Diphosphate + L-Methionyl-tRNA (R03659, EC 6.1.1.10). Catalysed by methionyl-tRNA synthetase: metG (H9L17_03560).
L-Methionyl-tRNA + 10-Formyltetrahydrofolate <=> Tetrahydrofolate + N-Formylmethionyl-tRNA (R03940, EC 2.1.2.9). Catalysed by methionyl-tRNA formyltransferase: H9L17_07865.
L-Phenylalanine => L-Phenylalanyl-tRNA(Phe). ATP + L-Phenylalanine + tRNA(Phe) <=> AMP + Diphosphate + L-Phenylalanyl-tRNA(Phe) (R03660, EC 6.1.1.20). Catalysed by phenylalanyl-tRNA synthetase alpha chain: pheS (H9L17_13130); phenylalanyl-tRNA synthetase beta chain: H9L17_13135.
L-Proline => L-Prolyl-tRNA(Pro). ATP + L-Proline + tRNA(Pro) <=> AMP + Diphosphate + L-Prolyl-tRNA(Pro) (R03661, EC 6.1.1.15). Catalysed by prolyl-tRNA synthetase: H9L17_06765.
L-Serine => L-Seryl-tRNA(Ser). ATP + L-Serine + tRNA(Ser) <=> AMP + Diphosphate + L-Seryl-tRNA(Ser) (R03662, EC 6.1.1.11). Catalysed by seryl-tRNA synthetase: serS (H9L17_01490).
L-Threonine => L-Threonyl-tRNA(Thr). ATP + L-Threonine + tRNA(Thr) <=> AMP + Diphosphate + L-Threonyl-tRNA(Thr) (R03663, EC 6.1.1.3). Catalysed by threonyl-tRNA synthetase: thrS (H9L17_13110).
L-Tryptophan => L-Tryptophanyl-tRNA(Trp). ATP + L-Tryptophan + tRNA(Trp) <=> AMP + Diphosphate + L-Tryptophanyl-tRNA(Trp) (R03664, EC 6.1.1.2). Catalysed by tryptophanyl-tRNA synthetase: H9L17_07280.
L-Valine => L-Valyl-tRNA(Val). ATP + L-Valine + tRNA(Val) <=> AMP + Diphosphate + L-Valyl-tRNA(Val) (R03665, EC 6.1.1.9). Catalysed by valyl-tRNA synthetase: H9L17_10410.
L-Aspartate => L-Aspartyl-tRNA(Asp). tRNA(Asp) + L-Aspartate + ATP <=> L-Aspartyl-tRNA(Asp) + Diphosphate + AMP (R05577, EC 6.1.1.12). Catalysed by aspartyl-tRNA synthetase: aspS (H9L17_05640).
L-Glutamate => L-Glutamyl-tRNA(Glu). tRNA(Glu) + L-Glutamate + ATP <=> L-Glutamyl-tRNA(Glu) + Diphosphate + AMP (R05578, EC 6.1.1.17). Catalysed by glutamyl-tRNA synthetase: gltX (H9L17_12415).
L-Serine => L-Seryl-tRNA(Sec). ATP + L-Serine + tRNA(Sec) <=> AMP + Diphosphate + L-Seryl-tRNA(Sec) (R08218, EC 6.1.1.11). Catalysed by seryl-tRNA synthetase: serS.

## Other genes on the map
H9L17_10220: tRNA-Ala [K14218]
H9L17_02430: tRNA-Ala [K14218]
H9L17_01170: tRNA-Ala [K14218]
H9L17_10990: tRNA-Ala [K14218]
H9L17_14240: tRNA-Arg [K14219]
H9L17_04665: tRNA-Arg [K14219]
H9L17_08135: tRNA-Arg [K14219]
H9L17_02655: tRNA-Arg [K14219]
H9L17_13090: tRNA-Asn [K14220]
H9L17_04625: tRNA-Asp [K14221]
H9L17_02110: tRNA-Cys [K14222]
H9L17_11980: tRNA-Gln [K14223]
H9L17_07005: tRNA-Gln [K14223]
H9L17_02780: tRNA-Glu [K14224]
H9L17_01165: tRNA-Glu [K14224]
H9L17_02115: tRNA-Gly [K14225]
H9L17_11400: tRNA-Gly [K14225]
H9L17_12010: tRNA-Gly [K14225]
H9L17_04670: tRNA-His [K14226]
H9L17_10995: tRNA-Ile [K14227]
H9L17_09540: tRNA-Ile [K14227]
H9L17_10225: tRNA-Ile [K14227]
H9L17_01755: tRNA-Leu [K14228]
H9L17_04680: tRNA-Leu [K14228]
H9L17_13715: tRNA-Leu [K14228]
H9L17_02105: tRNA-Leu [K14228]
H9L17_03385: tRNA-Leu [K14228]
H9L17_04675: tRNA-Lys [K14229]
H9L17_05530: tRNA-Lys [K14229]
H9L17_01890: tRNA-Met [K14230]
H9L17_10405: tRNA-Met [K14230]
H9L17_03280: tRNA-Phe [K14231]
H9L17_14680: tRNA-Pro [K14232]
H9L17_04660: tRNA-Pro [K14232]
H9L17_13150: tRNA-OTHER [K14232]
H9L17_04475: tRNA-Ser [K14233]
H9L17_04585: tRNA-Ser [K14233]
H9L17_14235: tRNA-Ser [K14233]
H9L17_01475: tRNA-Ser [K14233]
H9L17_09725: tRNA-Thr [K14234]
H9L17_12015: tRNA-Thr [K14234]
H9L17_13905: tRNA-Thr [K14234]
H9L17_12025: tRNA-Trp [K14235]
H9L17_12005: tRNA-Tyr [K14236]
H9L17_13105: tRNA-Val [K14237]
H9L17_04630: tRNA-Val [K14237]
H9L17_02085: tRNA-Val [K14237]
